Mycolic acid biosynthesis in Streptomyces qaidamensis

Class: Lipid metabolism. Proteins placed by automatic annotation (unreviewed entries).

Member: enoyl-[acyl-carrier-protein] reductase (NADH) (EC 1.3.1.9). Genes: A4E84_09150 (A0A143BWN9), A4E84_22120 (A0A143C4C8)
  a 2,3-saturated acyl-[ACP] + NAD(+) = a (2E)-enoyl-[ACP] + NADH + H(+) [RHEA:10240]
